Solute transport > channels > MIP family > plasma membrane intrinsic protein (PIP)
Medicago truncatula, MapMan bin assignment (PLAZA 5.0)

Identifier: 24.3.1.2
Parent bin: Solute transport > channels > MIP family

Genes assigned to this bin (10):
Medtr2g094270, Medtr3g070210, Medtr5g082070, Medtr4g415300, Medtr4g059390, Medtr7g101190, Medtr8g098375, Medtr3g118010, Medtr5g010150, Medtr1g095070
